# RNA biosynthesis > RNA polymerase II-dependent transcription > transcription elongation > PAF1C transcription initiation and elongation complex

Organism: Ananas comosus
Source: MapMan bin assignment (PLAZA 5.0)

RNA biosynthesis > RNA polymerase II-dependent transcription > transcription elongation > PAF1C transcription initiation and elongation complex > component ELF7/PAF1 (1):
- Aco013232

RNA biosynthesis > RNA polymerase II-dependent transcription > transcription elongation > PAF1C transcription initiation and elongation complex > component VIP4/LEO1 (1):
Aco017581

RNA biosynthesis > RNA polymerase II-dependent transcription > transcription elongation > PAF1C transcription initiation and elongation complex > component VIP5/RTF1 (1):
- LOC109719183 (protein RTF1 homolog)

RNA biosynthesis > RNA polymerase II-dependent transcription > transcription elongation > PAF1C transcription initiation and elongation complex > component VIP6/CTR9 (1):
- Aco019307

RNA biosynthesis > RNA polymerase II-dependent transcription > transcription elongation > PAF1C transcription initiation and elongation complex > component CDC73/PHP (1):
- Aco005196

RNA biosynthesis > RNA polymerase II-dependent transcription > transcription elongation > PAF1C transcription initiation and elongation complex > component VIP3/SKI8 (1):
LOC109719835

Identifier: 15.3.5.1
Parent bin: RNA biosynthesis > RNA polymerase II-dependent transcription > transcription elongation
Child terms with annotated genes: RNA biosynthesis > RNA polymerase II-dependent transcription > transcription elongation > PAF1C transcription initiation and elongation complex > component ELF7/PAF1 (1); RNA biosynthesis > RNA polymerase II-dependent transcription > transcription elongation > PAF1C transcription initiation and elongation complex > component VIP4/LEO1 (1); RNA biosynthesis > RNA polymerase II-dependent transcription > transcription elongation > PAF1C transcription initiation and elongation complex > component VIP5/RTF1 (1); RNA biosynthesis > RNA polymerase II-dependent transcription > transcription elongation > PAF1C transcription initiation and elongation complex > component VIP6/CTR9 (1); RNA biosynthesis > RNA polymerase II-dependent transcription > transcription elongation > PAF1C transcription initiation and elongation complex > component CDC73/PHP (1); RNA biosynthesis > RNA polymerase II-dependent transcription > transcription elongation > PAF1C transcription initiation and elongation complex > component VIP3/SKI8 (1)
